Dimethylallyl diphosphate biosynthesis in Chryseobacterium takakiae

Class: Isoprenoid biosynthesis. Proteins placed by automatic annotation (unreviewed entries).

Other members. Genes: SAMN05444408_106134 (A0A1M4XM04)
